Multi-process regulation > Rop-GTPase regulatory system > guanine nucleotide dissociation inhibitor (RopGDI)
Oropetium thomaeum, MapMan bin assignment (PLAZA 5.0)

Identifier: 27.4.4
Parent bin: Multi-process regulation > Rop-GTPase regulatory system

Genes assigned to this bin (2):
- Ot_Chr1_g19222
- Ot_Chr3_g13172
